Organism: Pigmentiphaga aceris. Proteins placed by automatic annotation (unreviewed entries).

Sub-pathway: phosphatidylethanolamine from CDP-diacylglycerol
Step 2 of 2: phosphatidylserine decarboxylase (EC 4.1.1.65). Genes: psd (FXN63_15440, A0A5C0AZF9)
  a 1,2-diacyl-sn-glycero-3-phospho-L-serine + H(+) = a 1,2-diacyl-sn-glycero-3-phosphoethanolamine + CO2 [RHEA:20828]

Pathway: phosphatidylethanolamine biosynthesis (phospholipid metabolism) in Pigmentiphaga aceris.
